MapMan bin: RNA processing > RNA modification > tRNA methylation > tRNA guanosine-methyltransferase (TRM10)
Species: Saccharum spontaneum
Database: MapMan bin assignment (PLAZA 5.0)
Identifier: 16.5.7.11
Parent bin: RNA processing > RNA modification > tRNA methylation

Genes assigned to this bin (3):
- Sspon.04G0004490-1A
- Sspon.04G0004490-2B
- Sspon.04G0004490-3D
